Araha.4940s0002 targets
Arabidopsis halleri, PlantRegMap

Method: promoter scan with the factor's binding motif, no further support

Genes with the motif in their promoter (134):
Araha.0091s0002, Araha.0305s0004, Araha.0393s0003, Araha.0687s0006, Araha.10072s0004, Araha.10203s0004, Araha.11010s0008, Araha.11516s0002, Araha.11756s0154, Araha.11756s0167, Araha.11756s0201, Araha.12043s0001, Araha.12420s0006, Araha.12445s0003, Araha.12575s0006, Araha.12789s0001, Araha.1306s0001, Araha.1325s0007, Araha.13387s0001, Araha.1382s0001, Araha.1412s0010, Araha.1412s0011, Araha.14227s0004, Araha.14286s0004, Araha.14295s0003,
Araha.14295s0005, Araha.14713s0001, Araha.15627s0003, Araha.16849s0004, Araha.17461s0007, Araha.18004s0006, Araha.18120s0001, Araha.18277s0005, Araha.18293s0001, Araha.1906s0012, Araha.19188s0002, Araha.19218s0006, Araha.19708s0003, Araha.20895s0002, Araha.21010s0005, Araha.21010s0006, Araha.21335s0001, Araha.22349s0005, Araha.22758s0003, Araha.2280s0005, Araha.2296s0027, Araha.2297s0001, Araha.23115s0002, Araha.2321s0002, Araha.24127s0005,
Araha.24257s0001, Araha.24258s0001, Araha.24337s0005, Araha.2449s0011, Araha.2449s0012, Araha.2490s0004, Araha.25486s0003, Araha.25974s0004, Araha.2615s0003, Araha.26165s0003, Araha.26186s0003, Araha.26329s0002, Araha.2672s0001, Araha.27034s0002, Araha.2773s0024, Araha.2773s0025, Araha.2878s0024, Araha.28901s0002, Araha.29378s0001, Araha.2941s0002, Araha.3105s0019, Araha.3134s0018, Araha.3147s0011, Araha.3212s0003, Araha.3212s0005,
Araha.3212s0006, Araha.3362s0037, Araha.33850s0001, Araha.3495s0009, Araha.3499s0005, Araha.36059s0001, Araha.36362s0001, Araha.37940s0001, Araha.39200s0006, Araha.3975s0003, Araha.40961s0001, Araha.41700s0001, Araha.44086s0001, Araha.44835s0001, Araha.45569s0001, Araha.4685s0006, Araha.47291s0002, Araha.4736s0002, Araha.47651s0002, Araha.49879s0006, Araha.5004s0002, Araha.5176s0002, Araha.51965s0002, Araha.5348s0008, Araha.5540s0016,
Araha.5599s0004, Araha.5682s0001, Araha.5712s0001, Araha.57783s0001, Araha.5820s0004, Araha.5856s0006, Araha.59973s0001, Araha.6032s0009, Araha.61646s0001, Araha.6170s0001, Araha.62366s0001, Araha.6236s0008, Araha.6353s0003, Araha.6616s0004, Araha.6635s0004, Araha.6751s0003, Araha.6840s0001, Araha.6840s0003, Araha.7363s0002, Araha.7381s0006, Araha.7900s0001, Araha.7961s0004, Araha.8462s0001, Araha.8558s0001, Araha.8578s0002,
Araha.8625s0010, Araha.8678s0003, Araha.8678s0011, Araha.8703s0009, Araha.8819s0007, Araha.9041s0001, Araha.9087s0011, Araha.9379s0009, Araha.9941s0005
